One subsystem of EMBL GEMs Paenibacillus taiwanensis DSM 18679, a genome-scale metabolic model of Paenibacillus taiwanensis DSM 18679: 7 reactions and 6 genes.
The model file names no subsystems; reactions are grouped by the subsystem or pathway that their identifiers have in BiGG, VMH, KEGG or MetaCyc, so a group may be only a fragment of its pathway.

1. 3-hydroxyacyl-CoA dehydratase (3-hydroxyisobutyryl-CoA) (mitochondria), EC 4.2.1.17
   H2O + 2-Methylprop-2-enoyl-CoA -> (S)-3-Hydroxyisobutyryl-CoA  (cytosol)

2. 2 Methylprop 2 enoyl CoA  2 Methylbut 2 enoyl CoA, EC 4.2.1.17
   H2O + Trans-2-Methylbut-2-enoyl-CoA <-> (S)-3-Hydroxy-2-methylbutyryl-CoA  (cytosol)

3. 3 hydroxyacyl CoA dehydrogenase  2 Methylacetoacetyl CoA, EC 1.1.1.35
   NAD+ + (S)-3-Hydroxy-2-methylbutyryl-CoA <-> H+ + NADH + 2-Methyl-3-acetoacetyl-CoA  (cytosol)
   Genes: WP_051287121.1

4. 2-Methylacetyl-CoA thiolase, EC 2.3.1.9
   CoA + 2-Methyl-3-acetoacetyl-CoA -> Acetyl-CoA + Propanoyl-CoA  (cytosol)
   Genes: WP_051286964.1

5. 2-oxoisovalerate dehydrogenase (acylating; 4-methyl-2-oxopentaoate), EC 1.2.1.25
   4-Methyl-2-oxopentanoate + CoA + NAD+ -> CO2 + NADH + Isovaleryl-CoA  (cytosol)
   Genes: WP_028544169.1 and WP_028544170.1 and WP_028544171.1 and WP_028544172.1

6. 2-oxoisovalerate dehydrogenase (acylating; 3-methyl-2-oxobutanoate), EC 1.2.1.25
   3-Methyl-2-oxobutanoate + CoA + NAD+ -> CO2 + NADH + Isobutyryl-CoA  (cytosol)
   Genes: WP_028544169.1 and WP_028544170.1 and WP_028544171.1 and WP_028544172.1

7. 2-oxoisovalerate dehydrogenase (acylating; 3-methyl-2-oxopentanoate), EC 1.2.1.25
   (S)-3-Methyl-2-oxopentanoate + CoA + NAD+ -> CO2 + NADH + 2-Methylbutanoyl-CoA  (cytosol)
   Genes: WP_028544169.1 and WP_028544170.1 and WP_028544171.1 and WP_028544172.1

Subsystem: Valine, leucine and isoleucine degradation